Molybdopterin biosynthesis in Didymodactylos carnosus

Class: Cofactor biosynthesis. Proteins placed by automatic annotation (unreviewed entries).

Member: GTP 3',8-cyclase (EC 4.1.99.22). Genes: GPM918_LOCUS10912 (A0A814CRK8)
  GTP + AH2 + S-adenosyl-L-methionine = (8S)-3',8-cyclo-7,8-dihydroguanosine 5'-triphosphate + 5'-deoxyadenosine + L-methionine + A + H(+) [RHEA:49576]
Other members. Genes: GPM918_LOCUS7055 (A0A813XQ44)
